# Phosphonate and phosphinate metabolism - Parasedimentitalea psychrophila
KEGG pathway ppso00440
Organism: Parasedimentitalea psychrophila (Prokaryotes > Bacteria > Alphaproteobacteria > Parasedimentitalea)
Derived from the reference map by orthology, which does not show that the pathway is active here.
Class: Metabolism > Metabolism of other amino acids

Natural products containing carbon-phosphorous bonds, so-called C-P compounds, are derivatives of phosphonate and phosphinate with substitution of alkyl group for hydrogen of phosphorus-hydrogen bonds. C-P compounds have been found in many organisms, but only protists and bacteria, mostly Actinobacteria, have biosynthetic capacity. A common reaction in the biosynthetic pathway is C-P bond forming reaction from phosphoenolpyruvate (PEP) to phosphonopyruvate (PnPy) catalyzed by PEP phosphomutase. 2-Aminoethylphosphonate (AEP) is the most abundant C-P compound in the natural world. AEP derivatives include phosphonoprotein, phosphonoglycan, and phosphonolipid. Other known C-P compounds are bioactive substances used in medicine (antibiotics) and agriculture (herbicide) such as fosfomycin, FR-33289, rhizocticin, and bialaphos.

## Reactions
Phosphonoacetaldehyde => Phosphonoacetate. Phosphonoacetaldehyde + NAD+ + H2O <=> Phosphonoacetate + NADH + H+ (R04251, EC 1.2.1.-). Catalysed by phosphonoacetaldehyde dehydrogenase: phnY (QPJ95_01410).
Phosphonoacetate => Acetate. Phosphonoacetate + H2O <=> Acetate + Orthophosphate (R00318, EC 3.11.1.2). Catalysed by phosphonoacetate hydrolase: phnA (QPJ95_01415).
alpha-D-Ribose 1,2-cyclic phosphate 5-phosphate => D-Ribose 1,5-bisphosphate. alpha-D-Ribose 1,2-cyclic phosphate 5-phosphate + H2O <=> D-Ribose 1,5-bisphosphate (R10205, EC 3.1.4.55). Catalysed by phosphoribosyl 1,2-cyclic phosphate phosphodiesterase: QPJ95_02570.
2-Aminoethylphosphonate => Phosphonoacetaldehyde. 2-Aminoethylphosphonate + Pyruvate <=> Phosphonoacetaldehyde + L-Alanine (R04152, EC 2.6.1.37). Catalysed by 2-aminoethylphosphonate-pyruvate transaminase: QPJ95_01420.
